Protein glycosylation in Trichoderma reesei QM6a

Class: Protein modification. Proteins placed by automatic annotation (unreviewed entries).

Member: UDP-N-acetylglucosamine--dolichyl-phosphate N-acetylglucosaminephosphotransferase (EC 2.7.8.15). Genes: TRIREDRAFT_55534 (G0RA55)
  a di-trans,poly-cis-dolichyl phosphate + UDP-N-acetyl-alpha-D-glucosamine = an N-acetyl-alpha-D-glucosaminyl-diphospho-di-trans,poly-cis-dolichol + UMP [RHEA:13289]
Member: dolichyldiphosphatase (EC 3.6.1.43). Genes: TRIREDRAFT_42193 (G0R8Z3)
  a di-trans,poly-cis-dolichyl diphosphate + H2O = a di-trans,poly-cis-dolichyl phosphate + phosphate + H(+) [RHEA:14385]
Member: dolichyl-phosphate-mannose--protein mannosyltransferase (EC 2.4.1.109). Genes: pmt1 (TRIREDRAFT_75421, G0RCC9), TRIREDRAFT_22005 (G0RFY7)
  a di-trans,poly-cis-dolichyl beta-D-mannosyl phosphate + L-seryl-[protein] = 3-O-(alpha-D-mannosyl)-L-seryl-[protein] + a di-trans,poly-cis-dolichyl phosphate + H(+) [RHEA:17377]
  a di-trans,poly-cis-dolichyl beta-D-mannosyl phosphate + L-threonyl-[protein] = 3-O-(alpha-D-mannosyl)-L-threonyl-[protein] + a di-trans,poly-cis-dolichyl phosphate + H(+) [RHEA:53396]
Member: dolichyl-phosphate beta-D-mannosyltransferase (EC 2.4.1.83). Genes: dpm1 (TRIREDRAFT_74168, G0R8U7)
  a di-trans,poly-cis-dolichyl phosphate + GDP-alpha-D-mannose = a di-trans,poly-cis-dolichyl beta-D-mannosyl phosphate + GDP [RHEA:21184]
Member: dolichyl-diphosphooligosaccharide--protein glycotransferase (EC 2.4.99.18). Genes: TRIREDRAFT_120807 (G0RDJ7)
  a di-trans,poly-cis-dolichyl diphosphooligosaccharide + L-asparaginyl-[protein] = N(4)-(oligosaccharide-(1->4)-N-acetyl-beta-D-glucosaminyl-(1->4)-N-acetyl-beta-D-glucosaminyl)-L-asparaginyl-[protein] + a di-trans,poly-cis-dolichyl diphosphate + H(+) [RHEA:22980]
Member: GDP-Man:Man2GlcNAc2-PP-dolichol alpha-1,6-mannosyltransferase (EC 2.4.1.257); GDP-Man:Man1GlcNAc2-PP-dolichol alpha-1,3-mannosyltransferase (EC 2.4.1.132). Genes: TRIREDRAFT_70035 (G0RW33)
  an alpha-D-Man-(1->3)-beta-D-Man-(1->4)-beta-D-GlcNAc-(1->4)-alpha-D-GlcNAc-diphospho-di-trans,poly-cis-dolichol + GDP-alpha-D-mannose = an alpha-D-Man-(1->3)-[alpha-D-Man-(1->6)]-beta-D-Man-(1->4)-beta-D-GlcNAc-(1->4)-alpha-D-GlcNAc-diphospho-di-trans,poly-cis-dolichol + GDP + H(+) [RHEA:29519]
  a beta-D-Man-(1->4)-beta-D-GlcNAc-(1->4)-alpha-D-GlcNAc-diphospho-di-trans,poly-cis-dolichol + GDP-alpha-D-mannose = an alpha-D-Man-(1->3)-beta-D-Man-(1->4)-beta-D-GlcNAc-(1->4)-alpha-D-GlcNAc-diphospho-di-trans,poly-cis-dolichol + GDP + H(+) [RHEA:29515]
Member: GDP-Man:Man3GlcNAc2-PP-dolichol alpha-1,2-mannosyltransferase (EC 2.4.1.131). Genes: TRIREDRAFT_51153 (G0RSF8)
  an alpha-D-Man-(1->3)-[alpha-D-Man-(1->6)]-beta-D-Man-(1->4)-beta-D-GlcNAc-(1->4)-alpha-D-GlcNAc-diphospho-di-trans,poly-cis-dolichol + 2 GDP-alpha-D-mannose = an alpha-D-Man-(1->2)-alpha-D-Man-(1->2)-alpha-D-Man-(1->3)-[alpha-D-Man-(1->6)]-beta-D-Man-(1->4)-beta-D-GlcNAc-(1->4)-alpha-D-GlcNAc-diphospho-di-trans,poly-cis-dolichol + 2 GDP + 2 H(+) [RHEA:29523]
Member: dolichyl-P-Man:Man5GlcNAc2-PP-dolichol alpha-1,3-mannosyltransferase (EC 2.4.1.258). Genes: TRIREDRAFT_104121 (G0RBH9)
  an alpha-D-Man-(1->2)-alpha-D-Man-(1->2)-alpha-D-Man-(1->3)-[alpha-D-Man-(1->6)]-beta-D-Man-(1->4)-beta-D-GlcNAc-(1->4)-alpha-D-GlcNAc-diphospho-di-trans,poly-cis-dolichol + a di-trans,poly-cis-dolichyl beta-D-mannosyl phosphate = an alpha-D-Man-(1->2)-alpha-D-Man-(1->2)-alpha-D-Man-(1->3)-[alpha-D-Man-(1->3)-alpha-D-Man-(1->6)]-beta-D-Man-(1->4)-beta-D-GlcNAc-(1->4)-alpha-D-GlcNAc-diphospho-di-trans,poly-cis-dolichol + a di-trans,poly-cis-dolichyl phosphate + H(+) [RHEA:29527]
Member: dolichyl-P-Man:Man7GlcNAc2-PP-dolichol alpha-1,6-mannosyltransferase (EC 2.4.1.260). Genes: TRIREDRAFT_63828 (G0RMF4)
  an alpha-D-Man-(1->2)-alpha-D-Man-(1->2)-alpha-D-Man-(1->3)-[alpha-D-Man-(1->2)-alpha-D-Man-(1->3)-alpha-D-Man-(1->6)]-beta-D-Man-(1->4)-beta-D-GlcNAc-(1->4)-alpha-D-GlcNAc-diphospho-di-trans,poly-cis-dolichol + a di-trans,poly-cis-dolichyl beta-D-mannosyl phosphate = an alpha-D-Man-(1->2)-alpha-D-Man-(1->2)-alpha-D-Man-(1->3)-[alpha-D-Man-(1->2)-alpha-D-Man-(1->3)-[alpha-D-Man-(1->6)]-alpha-D-Man-(1->6)]-beta-D-Man-(1->4)-beta-D-GlcNAc-(1->4)-alpha-D-GlcNAc-diphospho-di-trans,poly-cis-dolichol + a di-trans,poly-cis-dolichyl phosphate + H(+) [RHEA:29535]
Member: dolichyl-P-Glc:Glc2Man9GlcNAc2-PP-dolichol alpha-1,2-glucosyltransferase (EC 2.4.1.256). Genes: TRIREDRAFT_56812 (G0RBP4)
  an alpha-D-Glc-(1->3)-alpha-D-Glc-(1->3)-alpha-D-Man-(1->2)-alpha-D-Man-(1->2)-alpha-D-Man-(1->3)-[alpha-D-Man-(1->2)-alpha-D-Man-(1->3)-[alpha-D-Man-(1->2)-alpha-D-Man-(1->6)]-alpha-D-Man-(1->6)]-beta-D-Man-(1->4)-beta-D-GlcNAc-(1->4)-alpha-D-GlcNAc-diphospho-di-trans,poly-cis-dolichol + a di-trans,poly-cis-dolichyl beta-D-glucosyl phosphate = a alpha-D-Glc-(1->2)-alpha-D-Glc-(1->3)-alpha-D-Glc-(1->3)-alpha-D-Man-(1->2)-alpha-D-Man-(1->2)-alpha-D-Man-(1->3)-[alpha-D-Man-(1->2)-alpha-D-Man-(1->3)-[alpha-D-Man-(1->2)-alpha-D-Man-(1->6)]-alpha-D-Man-(1->6)]-beta-D-Man-(1->4)-beta-D-GlcNAc-(1->4)-alpha-D-GlcNAc-diphospho-di-trans,poly-cis-dolichol + a di-trans,poly-cis-dolichyl phosphate + H(+) [RHEA:29543]
Member: dolichyl-P-Glc:Glc1Man9GlcNAc2-PP-dolichol alpha-1,3-glucosyltransferase (EC 2.4.1.265). Genes: TRIREDRAFT_121920 (G0RJW9)
  an alpha-D-Glc-(1->3)-alpha-D-Man-(1->2)-alpha-D-Man-(1->2)-alpha-D-Man-(1->3)-[alpha-D-Man-(1->2)-alpha-D-Man-(1->3)-[alpha-D-Man-(1->2)-alpha-D-Man-(1->6)]-alpha-D-Man-(1->6)]-beta-D-Man-(1->4)-beta-D-GlcNAc-(1->4)-alpha-D-GlcNAc-diphospho-di-trans,poly-cis-dolichol + a di-trans,poly-cis-dolichyl beta-D-glucosyl phosphate = an alpha-D-Glc-(1->3)-alpha-D-Glc-(1->3)-alpha-D-Man-(1->2)-alpha-D-Man-(1->2)-alpha-D-Man-(1->3)-[alpha-D-Man-(1->2)-alpha-D-Man-(1->3)-[alpha-D-Man-(1->2)-alpha-D-Man-(1->6)]-alpha-D-Man-(1->6)]-beta-D-Man-(1->4)-beta-D-GlcNAc-(1->4)-alpha-D-GlcNAc-diphospho-di-trans,poly-cis-dolichol + a di-trans,poly-cis-dolichyl phosphate + H(+) [RHEA:31307]
Member: ditrans,polycis-polyprenyl diphosphate synthase [(2E,6E)-farnesyl diphosphate specific] (EC 2.5.1.87). Genes: TRIREDRAFT_63507 (G0RMG6)
  n isopentenyl diphosphate + (2E,6E)-farnesyl diphosphate = a di-trans,poly-cis-polyprenyl diphosphate + n diphosphate [RHEA:53008]
Member: dolichyl-phosphate-mannose--protein mannosyltransferase (EC 2.4.1.109). Genes: TRIREDRAFT_22527 (G0RL73)
  a di-trans,poly-cis-dolichyl beta-D-mannosyl phosphate + L-threonyl-[protein] = 3-O-(alpha-D-mannosyl)-L-threonyl-[protein] + a di-trans,poly-cis-dolichyl phosphate + H(+) [RHEA:53396]
  a di-trans,poly-cis-dolichyl beta-D-mannosyl phosphate + L-seryl-[protein] = 3-O-(alpha-D-mannosyl)-L-seryl-[protein] + a di-trans,poly-cis-dolichyl phosphate + H(+) [RHEA:17377]
Member: mannosyl-oligosaccharide 1,2-alpha-mannosidase (EC 3.2.1.113). Genes: TRIREDRAFT_45717 (G0RBB5)
  N(4)-(alpha-D-Man-(1->2)-alpha-D-Man-(1->2)-alpha-D-Man-(1->3)-[alpha-D-Man-(1->2)-alpha-D-Man-(1->3)-[alpha-D-Man-(1->2)-alpha-D-Man-(1->6)]-alpha-D-Man-(1->6)]-beta-D-Man-(1->4)-beta-D-GlcNAc-(1->4)-beta-D-GlcNAc)-L-asparaginyl-[protein] (N-glucan mannose isomer 9A1,2,3B1,2,3) + 4 H2O = N(4)-(alpha-D-Man-(1->3)-[alpha-D-Man-(1->3)-[alpha-D-Man-(1->6)]-alpha-D-Man-(1->6)]-beta-D-Man-(1->4)-beta-D-GlcNAc-(1->4)-beta-D-GlcNAc)-L-asparaginyl-[protein] (N-glucan mannose isomer 5A1,2) + 4 beta-D-mannose [RHEA:56008]
  N(4)-(alpha-D-Man-(1->2)-alpha-D-Man-(1->2)-alpha-D-Man-(1->3)-[alpha-D-Man-(1->3)-[alpha-D-Man-(1->2)-alpha-D-Man-(1->6)]-alpha-D-Man-(1->6)]-beta-D-Man-(1->4)-beta-D-GlcNAc-(1->4)-beta-D-GlcNAc)-L-asparaginyl-[protein] (N-glucan mannose isomer 8A1,2,3B1,3) + 3 H2O = N(4)-(alpha-D-Man-(1->3)-[alpha-D-Man-(1->3)-[alpha-D-Man-(1->6)]-alpha-D-Man-(1->6)]-beta-D-Man-(1->4)-beta-D-GlcNAc-(1->4)-beta-D-GlcNAc)-L-asparaginyl-[protein] (N-glucan mannose isomer 5A1,2) + 3 beta-D-mannose [RHEA:56028]
Member: mannosyl-oligosaccharide 1,2-alpha-mannosidase (EC 3.2.1.113). Genes: TRIREDRAFT_2662 (G0RCD4)
  N(4)-(alpha-D-Man-(1->2)-alpha-D-Man-(1->2)-alpha-D-Man-(1->3)-[alpha-D-Man-(1->3)-[alpha-D-Man-(1->2)-alpha-D-Man-(1->6)]-alpha-D-Man-(1->6)]-beta-D-Man-(1->4)-beta-D-GlcNAc-(1->4)-beta-D-GlcNAc)-L-asparaginyl-[protein] (N-glucan mannose isomer 8A1,2,3B1,3) + 3 H2O = N(4)-(alpha-D-Man-(1->3)-[alpha-D-Man-(1->3)-[alpha-D-Man-(1->6)]-alpha-D-Man-(1->6)]-beta-D-Man-(1->4)-beta-D-GlcNAc-(1->4)-beta-D-GlcNAc)-L-asparaginyl-[protein] (N-glucan mannose isomer 5A1,2) + 3 beta-D-mannose [RHEA:56028]
  N(4)-(alpha-D-Man-(1->2)-alpha-D-Man-(1->2)-alpha-D-Man-(1->3)-[alpha-D-Man-(1->2)-alpha-D-Man-(1->3)-[alpha-D-Man-(1->2)-alpha-D-Man-(1->6)]-alpha-D-Man-(1->6)]-beta-D-Man-(1->4)-beta-D-GlcNAc-(1->4)-beta-D-GlcNAc)-L-asparaginyl-[protein] (N-glucan mannose isomer 9A1,2,3B1,2,3) + 4 H2O = N(4)-(alpha-D-Man-(1->3)-[alpha-D-Man-(1->3)-[alpha-D-Man-(1->6)]-alpha-D-Man-(1->6)]-beta-D-Man-(1->4)-beta-D-GlcNAc-(1->4)-beta-D-GlcNAc)-L-asparaginyl-[protein] (N-glucan mannose isomer 5A1,2) + 4 beta-D-mannose [RHEA:56008]
Member: polyprenal reductase (EC 1.3.1.94). Genes: TRIREDRAFT_2912 (G0RCZ6)
  a di-trans,poly-cis-dolichal + NADP(+) = a di-trans,poly-cis-polyprenal + NADPH + H(+) [RHEA:80727]
Other members. Genes: TRIREDRAFT_119600 (G0R713), TRIREDRAFT_75336 (G0RC22), TRIREDRAFT_72896 (G0RCW3), TRIREDRAFT_33342 (G0RED7), TRIREDRAFT_60743 (G0RI95), TRIREDRAFT_22252 (G0RID6), TRIREDRAFT_62305 (G0RKH0), TRIREDRAFT_79044 (G0RLS8), TRIREDRAFT_64285 (G0RMZ5), TRIREDRAFT_64600 (G0RNF5), TRIREDRAFT_79960 (G0RPI4), TRIREDRAFT_65380 (G0RPY7), TRIREDRAFT_66814 (G0RRB9), TRIREDRAFT_80584 (G0RRJ8), TRIREDRAFT_111953 (G0RVU3)
